Organism: Anacardium occidentale
Source: CashewCyc enzyme list, placed on PMN pathways by enzyme name (computationally predicted pathway/genome database)

Reactions in order:
1. a CDP-diacylglycerol + sn-glycerol 3-phosphate => CMP + a phosphatidylglycerophosphate + H+ (EC 2.7.8.5)
   enzyme: phosphatidylglycerophosphate synthase, encoded by Anaoc.0011s0690, Anaoc.0016s1202
2. a phosphatidylglycerophosphate + H2O => a phosphatidylglycerol + phosphate (EC 3.1.3.27)
   no enzyme is linked to this step in the database
3. a CDP-diacylglycerol + a phosphatidylglycerol => a cardiolipin + CMP + H+ (EC 2.7.8.41)
   enzyme: cardiolipin synthase, encoded by Anaoc.0816s0005, Anaoc.0011s0146, Anaoc.0016s0623

Genes (5): Anaoc.0011s0690, Anaoc.0016s1202, Anaoc.0816s0005, Anaoc.0011s0146, Anaoc.0016s0623

This is the pathway cardiolipin biosynthesis II

Identifier: PWY-5269
Pathway class: Cardiolipin Biosynthesis
Linked pathways: a CDP-diacylglycerol -> CDP-diacylglycerol biosynthesis I
Evidence in the reference record: computational

Summary (from the reference record of this pathway):
a cardiolipin is an anionic membrane phospholipid. Along with phosphatidylglycerol, the anionic lipids are important for the biogenesis and function of membranes. Cardiolipin is present in the plasma membrane of bacteria and in the mitochondrial membrane in eukaryotes. A main difference exists between bacterial and eukaryotic cardiolipin biosynthesis; In bacteria cardiolipin is formed by the condensation of two molecules of a phosphatidylglycerol, while in eukaryotes it is formed from one molecule of a CDP-diacylglycerol and one molecule of a phosphatidylglycerol. In all eukaryotes, cardiolipin biosynthesis occurs in the inner mitochondrial membrane [PMID 15811335]. In mung bean mitochondria, the phosphatidylglycerolphosphate phosphatase activity is much higher than the phosphatidylglycerolphosphate synthase activity, resulting in a quick turn over of phosphatidylglycerolphosphate to phosphatidylglycerol [PMID 12232283]. In fact, phosphatidylglycerolphosphate is not detected in mitochondrial membranes of mung beans. It is noteworthy that, in addition to being synthesized in mitochondria, phosphatidylglycerol may also be imported from the endoplasmic reticulum to serve as the cardiolipin precursor [PMID 12609031]. The reaction catalyzed by phosphatidylglycerolphosphate synthase is the rate-limiting step of cardiolipin biosynthesis.
